A KEGG organism pathway
Organism: Xanthomonas vesicatoria (Prokaryotes > Bacteria > other Gammaproteobacteria > Xanthomonas)
Projected from a reference pathway through KEGG orthologs, so not all of it need apply to this organism.

[Reactions]
Benzoyl phosphate => Benzoate. Benzoyl phosphate + H2O <=> Benzoate + Orthophosphate (R01421, EC 3.6.1.7). Catalysed by acylphosphatase: BJD12_17605.
Vanillate => 3,4-Dihydroxybenzoate. Vanillate + Oxygen + NADH + H+ <=> 3,4-Dihydroxybenzoate + NAD+ + H2O + Formaldehyde (R05274, EC 1.14.13.82). Catalysed by vanillate monooxygenase: BJD12_14550; vanillate monooxygenase ferredoxin subunit: BJD12_14540.
4-Hydroxybenzaldehyde => 4-Hydroxybenzoate. 4-Hydroxybenzaldehyde + NAD+ + H2O <=> 4-Hydroxybenzoate + NADH + H+ (R01293, EC 1.2.1.28). Catalysed by benzaldehyde dehydrogenase (NAD): BJD12_14500.
Links Ferulate and Feruloyl-CoA. Ferulate + CoA + ATP <=> Feruloyl-CoA + Products of ATP breakdown (R05744, EC 6.2.1.34). Catalysed by trans-feruloyl-CoA synthase: BJD12_17320.
Benzaldehyde => Benzoate. Benzaldehyde + NAD+ + H2O <=> Benzoate + NADH + H+ (R01419, EC 1.2.1.28). Catalysed by benzaldehyde dehydrogenase (NAD): BJD12_14500.
Benzamide => Benzoate. Benzamide + H2O <=> Benzoate + Ammonia (R05590, EC 3.5.1.4). Catalysed by amidase: BJD12_17960.

[Other genes on the map]
BJD12_17330: p-hydroxycinnamoyl CoA hydratase/lyase [K18383; EC 4.1.2.61]

This pathway is Aminobenzoate degradation - Xanthomonas vesicatoria.
KEGG pathway xve00627
Class: Metabolism > Xenobiotics biodegradation and metabolism
